N-acetylneuraminate metabolism in Streptomyces populi

Class: Amino-sugar metabolism. Proteins placed by automatic annotation (unreviewed entries).

Member: N-acylneuraminate cytidylyltransferase (EC 2.7.7.43). Genes: CW362_16280 (A0A2I0SPZ2)
  an N-acylneuraminate + CTP = a CMP-N-acyl-beta-neuraminate + diphosphate [RHEA:11344]
